Organism: Lysinibacillus odysseyi 34hs-1 = NBRC 100172. Proteins placed by automatic annotation (unreviewed entries).

Member: glycerol-3-phosphate dehydrogenase [NAD(P)(+)] (EC 1.1.1.94); glycerol-3-phosphate dehydrogenase (NAD(+)) (EC 1.1.1.8). Genes: gpsA (CD32_10895, A0A0A3IJP1)
  sn-glycerol 3-phosphate + NAD(+) = dihydroxyacetone phosphate + NADH + H(+) [RHEA:11092]
  sn-glycerol 3-phosphate + NADP(+) = dihydroxyacetone phosphate + NADPH + H(+) [RHEA:11096]
Member: heptaprenylglyceryl phosphate synthase (EC 2.5.1.n9). Genes: pcrB (CD32_01405, A0A0A3IYT6)
  sn-glycerol 1-phosphate + all-trans-heptaprenyl diphosphate = 3-heptaprenyl-sn-glycero-1-phosphate + diphosphate [RHEA:33495]

Pathway: glycerophospholipid metabolism (membrane lipid metabolism) in Lysinibacillus odysseyi 34hs-1 = NBRC 100172.
